Organism: Durio zibethinus
Source: MapMan bin assignment (PLAZA 5.0)

Genes assigned to this bin (2):
- Duzib133G1082
- Duzib211G0069

MapMan bin: RNA processing > organelle machinery > ribonuclease activities > endoribonuclease (RNase E)
Identifier: 16.11.1.3
Parent bin: RNA processing > organelle machinery > ribonuclease activities
